Protein sumoylation in Henningerozyma blattae CBS 6284

Class: Protein modification. Proteins placed by automatic annotation (unreviewed entries).

Other members. Genes: TBLA0A01390 (TBLA_0A01390, I2GUY6), TBLA0A06810 (TBLA_0A06810, I2GWH1), TBLA0A07950 (TBLA_0A07950, I2GWT3)
